Organism: Rattus norvegicus (translated from human by orthology)
Evidence: text mining, prediction, high-throughput screens or automatic expansion of pathway diagrams; not curated as such by hand

Text-mined or predicted regulation:
- Phosphorylation at Tyr696 by Gas6 [REACH, Sparser; PMID 27829217, 28049763]

Target: Q8VIA0
Identifier: Q8VIA0